Protein lipoylation via endogenous pathway in Pandoraea eparura

Class: Protein modification. Proteins placed by automatic annotation (unreviewed entries).

Sub-pathway: protein N(6)-(lipoyl)lysine from octanoyl-[acyl-carrier-protein]
Step 1 of 2: lipoyl(octanoyl) transferase (EC 2.3.1.181). Genes: lipB (PEP31012_01270, A0A5E4T9B3)
  octanoyl-[ACP] + L-lysyl-[protein] = N(6)-octanoyl-L-lysyl-[protein] + holo-[ACP] + H(+) [RHEA:17665]
Step 2 of 2: lipoyl synthase (EC 2.8.1.8). Genes: lipA (PEP31012_01269, A0A5E4TE01)
  [[Fe-S] cluster scaffold protein carrying a second [4Fe-4S](2+) cluster] + N(6)-octanoyl-L-lysyl-[protein] + 2 oxidized [2Fe-2S]-[ferredoxin] + 2 S-adenosyl-L-methionine + 4 H(+) = [[Fe-S] cluster scaffold protein] + N(6)-[(R)-dihydrolipoyl]-L-lysyl-[protein] + 4 Fe(3+) + 2 hydrogen sulfide + 2 5'-deoxyadenosine + 2 L-methionine + 2 reduced [2Fe-2S]-[ferredoxin] [RHEA:16585]
